Pentose phosphate pathway in Nesterenkonia sedimenti

Class: Carbohydrate degradation. Proteins placed by automatic annotation (unreviewed entries).

Sub-pathway: D-glyceraldehyde 3-phosphate and beta-D-fructose 6-phosphate from D-ribose 5-phosphate and D-xylulose 5-phosphate (non-oxidative stage)
Step 2 of 3: transaldolase (EC 2.2.1.2). Genes: tal (HGQ17_00840, A0A7X8YCQ8)
  D-sedoheptulose 7-phosphate + D-glyceraldehyde 3-phosphate = D-erythrose 4-phosphate + beta-D-fructose 6-phosphate [RHEA:17053]

Sub-pathway: D-ribulose 5-phosphate from D-glucose 6-phosphate (oxidative stage)
Step 1 of 3: glucose-6-phosphate dehydrogenase (NADP(+)) (EC 1.1.1.49); glucose-6-phosphate dehydrogenase [NAD(P)(+)] (EC 1.1.1.363). Genes: zwf (HGQ17_00830, A0A7X8YCH5)
  D-glucose 6-phosphate + NADP(+) = 6-phospho-D-glucono-1,5-lactone + NADPH + H(+) [RHEA:15841]
Step 2 of 3: 6-phosphogluconolactonase (EC 3.1.1.31). Genes: pgl (HGQ17_00825, A0A7X8YCH4)
  6-phospho-D-glucono-1,5-lactone + H2O = 6-phospho-D-gluconate + H(+) [RHEA:12556]
Step 3 of 3: phosphogluconate dehydrogenase (NADP(+)-dependent, decarboxylating) (EC 1.1.1.44). Genes: gndA (HGQ17_01870, A0A7X8YCN4)
  6-phospho-D-gluconate + NADP(+) = D-ribulose 5-phosphate + CO2 + NADPH [RHEA:10116]
